Organism: Parafrankia colletiae. Proteins placed by automatic annotation (unreviewed entries).

Sub-pathway: ppGpp from GTP
Step 1 of 2: GTP diphosphokinase (EC 2.7.6.5). Genes: CC117_11465 (A0A1S1RAK6)
  GTP + ATP = guanosine 3'-diphosphate 5'-triphosphate + AMP [RHEA:22088]

Pathway: ppGpp biosynthesis (purine metabolism) in Parafrankia colletiae.
